# Pyrimidine metabolism - Neobacillus novalis
KEGG pathway nnv00240
Organism: Neobacillus novalis (Prokaryotes > Bacteria > Bacilli > Neobacillus)
Genes are placed on KEGG's reference pathway by orthology. The organism may not use every step.
Class: Metabolism > Nucleotide metabolism

[Pyrimidine degradation, uracil => beta-alanine, thymine => 3-aminoisobutanoate (module M00046, complete in this genome)]
1. Uracil <=> 5,6-Dihydrouracil. 5,6-Dihydrouracil + NAD+ <=> Uracil + NADH + H+ (R00977, EC 1.3.1.1). Catalysed by dihydropyrimidine dehydrogenase (NAD+) subunit PreT: QNH39_13960; dihydropyrimidine dehydrogenase (NAD+) subunit PreA: preA (QNH39_13955).
2. 5,6-Dihydrouracil <=> 3-Ureidopropionate. 5,6-Dihydrouracil + H2O <=> 3-Ureidopropionate (R02269, EC 3.5.2.2). Catalysed by dihydropyrimidinase: hydA (QNH39_13950).
3. 3-Ureidopropionate => beta-Alanine. 3-Ureidopropionate + H2O <=> beta-Alanine + CO2 + Ammonia (R00905, EC 3.5.1.6). Catalysed by beta-ureidopropionase / N-carbamoyl-L-amino-acid hydrolase: QNH39_03280.
4. New starting compound: Thymine <=> (R)-5,6-Dihydrothymine. (R)-5,6-Dihydrothymine + NAD+ <=> Thymine + NADH + H+ (R11026, EC 1.3.1.1). Catalysed by dihydropyrimidine dehydrogenase (NAD+) subunit PreT: QNH39_13960; dihydropyrimidine dehydrogenase (NAD+) subunit PreA: preA.
5. (R)-5,6-Dihydrothymine <=> (R)-3-Ureidoisobutyrate. (R)-5,6-Dihydrothymine + H2O <=> (R)-3-Ureidoisobutyrate (R03055, EC 3.5.2.2). Catalysed by dihydropyrimidinase: hydA.
6. (R)-3-Ureidoisobutyrate => (R)-3-Amino-2-methylpropanoate. (R)-3-Ureidoisobutyrate + H2O <=> (R)-3-Amino-2-methylpropanoate + CO2 + Ammonia (R04666, EC 3.5.1.6). Catalysed by beta-ureidopropionase / N-carbamoyl-L-amino-acid hydrolase: QNH39_03280.

[Pyrimidine ribonucleotide biosynthesis, UMP => UDP/UTP,CDP/CTP (module M00052, complete in this genome)]
1. UMP <=> UDP. ATP + UMP <=> ADP + UDP (R00158, EC 2.7.4.22). Catalysed by uridylate kinase: pyrH (QNH39_09675).
2. UDP <=> UTP. ATP + UDP <=> ADP + UTP (R00156, EC 2.7.4.6). Catalysed by nucleoside-diphosphate kinase: ndk (QNH39_17505).
3. UTP => CTP. ATP + UTP + Ammonia <=> ADP + Orthophosphate + CTP (R00571, EC 6.3.4.2). Catalysed by CTP synthase: QNH39_27125. Alternatively: ATP + UTP + L-Glutamine + H2O <=> ADP + Orthophosphate + CTP + L-Glutamate (R00573, EC 6.3.4.2). Catalysed by CTP synthase: QNH39_27125.
4. CTP <=> CDP. ATP + CDP <=> ADP + CTP (R00570, EC 2.7.4.6). Catalysed by nucleoside-diphosphate kinase: ndk.

[Deoxyribonucleotide biosynthesis, ADP/GDP/CDP/UDP => dATP/dGTP/dCTP/dUTP (module M00053, complete in this genome)]
1. ADP => dADP. dADP + Thioredoxin disulfide + H2O <=> Thioredoxin + ADP (R02017, EC 1.17.4.1). Catalysed by ribonucleoside-diphosphate reductase alpha chain: QNH39_24180; ribonucleoside-diphosphate reductase beta chain: QNH39_24185.
2. dADP => dATP. ATP + dADP <=> ADP + dATP (R01137, EC 2.7.4.6). Catalysed by nucleoside-diphosphate kinase: ndk.
3. New starting compound: GDP => dGDP. dGDP + Thioredoxin disulfide + H2O <=> GDP + Thioredoxin (R02019, EC 1.17.4.1). Catalysed by ribonucleoside-diphosphate reductase alpha chain: QNH39_24180; ribonucleoside-diphosphate reductase beta chain: QNH39_24185.
4. dGDP => dGTP. ATP + dGDP <=> ADP + dGTP (R01857, EC 2.7.4.6). Catalysed by nucleoside-diphosphate kinase: ndk.
5. New starting compound: CDP => dCDP. dCDP + Thioredoxin disulfide + H2O <=> Thioredoxin + CDP (R02024, EC 1.17.4.1). Catalysed by ribonucleoside-diphosphate reductase alpha chain: QNH39_24180; ribonucleoside-diphosphate reductase beta chain: QNH39_24185.
6. dCDP <=> dCTP. ATP + dCDP <=> ADP + dCTP (R02326, EC 2.7.4.6). Catalysed by nucleoside-diphosphate kinase: ndk.
7. New starting compound: UDP => dUDP. dUDP + Thioredoxin disulfide + H2O <=> Thioredoxin + UDP (R02018, EC 1.17.4.1). Catalysed by ribonucleoside-diphosphate reductase alpha chain: QNH39_24180; ribonucleoside-diphosphate reductase beta chain: QNH39_24185.
8. dUDP <=> dUTP. ATP + dUDP <=> ADP + dUTP (R02331, EC 2.7.4.6). Catalysed by nucleoside-diphosphate kinase: ndk.

[De novo pyrimidine biosynthesis, glutamine (+ PRPP) => UMP (module M00051, partly present)]
1. L-Glutamine => Carbamoyl phosphate. 2 ATP + L-Glutamine + HCO3- + H2O <=> 2 ADP + Orthophosphate + L-Glutamate + Carbamoyl phosphate (R00575, EC 6.3.5.5). Catalysed by carbamoyl-phosphate synthase large subunit: carB (QNH39_09345), carB (QNH39_06715); carbamoyl-phosphate synthase small subunit: QNH39_09340, QNH39_06710.
2. Carbamoyl phosphate => N-Carbamoyl-L-aspartate. Carbamoyl phosphate + L-Aspartate <=> Orthophosphate + N-Carbamoyl-L-aspartate (R01397, EC 2.1.3.2). Catalysed by aspartate carbamoyltransferase catalytic subunit: QNH39_09330.
3. N-Carbamoyl-L-aspartate <=> (S)-Dihydroorotate. (S)-Dihydroorotate + H2O <=> N-Carbamoyl-L-aspartate (R01993, EC 3.5.2.3). Catalysed by dihydroorotase: QNH39_09335, QNH39_25955.
4. (S)-Dihydroorotate <=> Orotate. (S)-Dihydroorotate + NAD+ <=> Orotate + H+ + NADH (R01869, EC 1.3.1.14). Catalysed by dihydroorotate dehydrogenase electron transfer subunit: QNH39_09350; dihydroorotate dehydrogenase (NAD+) catalytic subunit: QNH39_09355.
5. Orotate + 5-Phospho-alpha-D-ribose 1-diphosphate <=> Orotidine 5'-phosphate. Orotidine 5'-phosphate + Diphosphate <=> Orotate + 5-Phospho-alpha-D-ribose 1-diphosphate (R01870, EC 2.4.2.10). Catalysed by orotate phosphoribosyltransferase: pyrE (QNH39_09365).
6. Orotidine 5'-phosphate => UMP. Orotidine 5'-phosphate <=> UMP + CO2 (R00965, EC 4.1.1.23). Catalysed by orotidine-5'-phosphate decarboxylase: pyrF (QNH39_09360).

[Pyrimidine deoxyribonucleotide biosynthesis, UDP => dTTP (module M00938, partly present)]
1. UDP => dUDP. Reaction R02018 (QNH39_24180, QNH39_24185), as in step 7 of module M00053.
2. dUDP <=> dUTP. Reaction R02331 (ndk), as in step 8 of module M00053.
3. dUTP => dUMP. Reaction R02100. No gene is listed for this step.
4. dUMP => dTMP. dUMP + 5,10-Methylenetetrahydrofolate <=> Dihydrofolate + dTMP (R02101, EC 2.1.1.45). Catalysed by thymidylate synthase: QNH39_16985.
5. dTMP => dTDP. ATP + dTMP <=> ADP + dTDP (R02094, EC 2.7.4.9). Catalysed by dTMP kinase: tmk (QNH39_00190).
6. dTDP <=> dTTP. ATP + dTDP <=> ADP + dTTP (R02093, EC 2.7.4.6). Catalysed by nucleoside-diphosphate kinase: ndk.

[Further reactions]
Uracil => UMP. UMP + Diphosphate <=> Uracil + 5-Phospho-alpha-D-ribose 1-diphosphate (R00966, EC 2.4.2.9). Catalysed by uracil phosphoribosyltransferase: upp (QNH39_27000); pyrimidine operon attenuation protein / uracil phosphoribosyltransferase: pyrR (QNH39_09320).
UMP => Uridine. UMP + H2O <=> Uridine + Orthophosphate (R00963, EC 3.1.3.5). Catalysed by 2',3'-cyclic-nucleotide 2'-phosphodiesterase / 3'-nucleotidase / 5'-nucleotidase: QNH39_22920, QNH39_24425.
Uridine => UMP. ATP + Uridine <=> ADP + UMP (R00964, EC 2.7.1.48). Catalysed by uridine kinase: udk (QNH39_19475).
Uracil <=> Pseudouridine 5'-phosphate. Uracil + D-Ribose 5-phosphate <=> Pseudouridine 5'-phosphate + H2O (R01055, EC 4.2.1.70). Catalysed by pseudouridylate synthase: QNH39_05325.
Uridine => UMP. UTP + Uridine <=> UDP + UMP (R00967). Catalysed by uridine kinase: udk.
Uridine => UMP. GTP + Uridine <=> GDP + UMP (R00968, EC 2.7.1.48). Catalysed by uridine kinase: udk.
Uridine => UMP. ITP + Uridine <=> IDP + UMP (R00970). Catalysed by uridine kinase: udk.
Uridine <=> Uracil. Uridine + Orthophosphate <=> Uracil + alpha-D-Ribose 1-phosphate (R01876, EC 2.4.2.2, 2.4.2.3). Catalysed by pyrimidine-nucleoside phosphorylase: QNH39_17845; uridine phosphorylase: QNH39_05290.
Uridine => UMP. dGTP + Uridine <=> dGDP + UMP (R01880). Catalysed by uridine kinase: udk.
Uridine => UMP. dTTP + Uridine <=> dTDP + UMP (R02097). Catalysed by uridine kinase: udk.
Uridine => UMP. dCTP + Uridine <=> dCDP + UMP (R02327). Catalysed by uridine kinase: udk.
Uridine => UMP. dUTP + Uridine <=> dUDP + UMP (R02332). Catalysed by uridine kinase: udk.
dUMP => dUDP. ATP + dUMP <=> ADP + dUDP (R02098, EC 2.7.4.9). Catalysed by dTMP kinase: tmk.
dUMP => Deoxyuridine. dUMP + H2O <=> Deoxyuridine + Orthophosphate (R02102, EC 3.1.3.5). Catalysed by 2',3'-cyclic-nucleotide 2'-phosphodiesterase / 3'-nucleotidase / 5'-nucleotidase: QNH39_22920, QNH39_24425.
Deoxyuridine => dUMP. ATP + Deoxyuridine <=> ADP + dUMP (R02099, EC 2.7.1.21). Catalysed by thymidine kinase: QNH39_27080.
Deoxyuridine <=> Uracil. Deoxyuridine + Orthophosphate <=> Uracil + 2-Deoxy-D-ribose 1-phosphate (R02484, EC 2.4.2.2, 2.4.2.3). Catalysed by pyrimidine-nucleoside phosphorylase: QNH39_17845; uridine phosphorylase: QNH39_05290.
dTMP => Thymidine. dTMP + H2O <=> Thymidine + Orthophosphate (R01569, EC 3.1.3.5). Catalysed by 2',3'-cyclic-nucleotide 2'-phosphodiesterase / 3'-nucleotidase / 5'-nucleotidase: QNH39_22920, QNH39_24425.
Thymidine => dTMP. ATP + Thymidine <=> ADP + dTMP (R01567, EC 2.7.1.21). Catalysed by thymidine kinase: QNH39_27080.
Thymidine <=> Thymine + 2-Deoxy-D-ribose 1-phosphate. Thymidine + Orthophosphate <=> Thymine + 2-Deoxy-D-ribose 1-phosphate (R01570, EC 2.4.2.2). Catalysed by pyrimidine-nucleoside phosphorylase: QNH39_17845.
dTTP => dTMP. dTTP + H2O <=> dTMP + Diphosphate (R11323, EC 3.6.1.-). Catalysed by nucleoside triphosphate pyrophosphatase: QNH39_19795.
UTP => UMP. UTP + H2O <=> UMP + Diphosphate (R00662, EC 3.6.1.-). Catalysed by nucleoside triphosphate pyrophosphatase: QNH39_19795.
CTP => CMP. CTP + H2O <=> CMP + Diphosphate (R00515, EC 3.6.1.-). Catalysed by nucleoside triphosphate pyrophosphatase: QNH39_19795.
Cytosine <=> Cytidine. Cytidine + Orthophosphate <=> Cytosine + alpha-D-Ribose 1-phosphate (R02296, EC 2.4.2.2). Catalysed by pyrimidine-nucleoside phosphorylase: QNH39_17845.
Cytidine => CMP. ATP + Cytidine <=> ADP + CMP (R00513, EC 2.7.1.48). Catalysed by uridine kinase: udk.
CMP => Cytidine. CMP + H2O <=> Cytidine + Orthophosphate (R00511, EC 3.1.3.5). Catalysed by 2',3'-cyclic-nucleotide 2'-phosphodiesterase / 3'-nucleotidase / 5'-nucleotidase: QNH39_22920, QNH39_24425.
Cytidine => CMP. UTP + Cytidine <=> UDP + CMP (R00516). Catalysed by uridine kinase: udk.
CMP <=> CDP. ATP + CMP <=> ADP + CDP (R00512, EC 2.7.4.25). Catalysed by CMP/dCMP kinase: cmk (QNH39_17590).
dCMP => dUMP. dCMP + H2O <=> dUMP + Ammonia (R01663, EC 3.5.4.12). Catalysed by dCMP deaminase: QNH39_19325.
dCMP => Deoxycytidine. dCMP + H2O <=> Deoxycytidine + Orthophosphate (R01664, EC 3.1.3.5). Catalysed by 2',3'-cyclic-nucleotide 2'-phosphodiesterase / 3'-nucleotidase / 5'-nucleotidase: QNH39_22920, QNH39_24425.
dCMP <=> dCDP. ATP + dCMP <=> ADP + dCDP (R01665, EC 2.7.4.25). Catalysed by CMP/dCMP kinase: cmk.
2'-Deoxy-5-hydroxymethylcytidine-5'-diphosphate => 2'-Deoxy-5-hydroxymethylcytidine-5'-triphosphate. 2'-Deoxy-5-hydroxymethylcytidine-5'-diphosphate + ATP <=> 2'-Deoxy-5-hydroxymethylcytidine-5'-triphosphate + ADP (R00139, EC 2.7.4.6). Catalysed by nucleoside-diphosphate kinase: ndk.
Deoxycytidine => Deoxyuridine. Deoxycytidine + H2O <=> Deoxyuridine + Ammonia (R02485, EC 3.5.4.5). Catalysed by cytidine deaminase: QNH39_19175.
Cytidine => CMP. GTP + Cytidine <=> GDP + CMP (R00517, EC 2.7.1.48). Catalysed by uridine kinase: udk.
Cytidine => CMP. dATP + Cytidine <=> dADP + CMP (R01548). Catalysed by uridine kinase: udk.
Cytidine => Uridine. Cytidine + H2O <=> Uridine + Ammonia (R01878, EC 3.5.4.5). Catalysed by cytidine deaminase: QNH39_19175.
Cytidine => CMP. dGTP + Cytidine <=> dGDP + CMP (R02091). Catalysed by uridine kinase: udk.
Cytidine => CMP. dCTP + Cytidine <=> dCDP + CMP (R02371). Catalysed by uridine kinase: udk.
Cytidine => CMP. dUTP + Cytidine <=> dUDP + CMP (R02372). Catalysed by uridine kinase: udk.
2',3'-Cyclic UMP => 3'-UMP. 2',3'-Cyclic UMP + H2O <=> 3'-UMP (R03538, EC 3.1.4.16). Catalysed by 2',3'-cyclic-nucleotide 2'-phosphodiesterase / 3'-nucleotidase: QNH39_24390, QNH39_24455, QNH39_02100, QNH39_07150; 2',3'-cyclic-nucleotide 2'-phosphodiesterase / 3'-nucleotidase / 5'-nucleotidase: QNH39_22920, QNH39_24425; 2',3'-cyclic-nucleotide 2'-phosphodiesterase: QNH39_09900.
3'-UMP => Uridine. 3'-UMP + H2O <=> Uridine + Orthophosphate (R01877, EC 3.1.3.6). Catalysed by 2',3'-cyclic-nucleotide 2'-phosphodiesterase / 3'-nucleotidase: QNH39_24390, QNH39_24455, QNH39_02100, QNH39_07150; 2',3'-cyclic-nucleotide 2'-phosphodiesterase / 3'-nucleotidase / 5'-nucleotidase: QNH39_22920, QNH39_24425.
2',3'-Cyclic CMP => 3'-CMP. 2',3'-Cyclic CMP + H2O <=> 3'-CMP (R03929, EC 3.1.4.16). Catalysed by 2',3'-cyclic-nucleotide 2'-phosphodiesterase / 3'-nucleotidase: QNH39_24390, QNH39_24455, QNH39_02100, QNH39_07150; 2',3'-cyclic-nucleotide 2'-phosphodiesterase / 3'-nucleotidase / 5'-nucleotidase: QNH39_22920, QNH39_24425; 2',3'-cyclic-nucleotide 2'-phosphodiesterase: QNH39_09900.
3'-CMP => Cytidine. 3'-CMP + H2O <=> Cytidine + Orthophosphate (R02370, EC 3.1.3.6). Catalysed by 2',3'-cyclic-nucleotide 2'-phosphodiesterase / 3'-nucleotidase: QNH39_24390, QNH39_24455, QNH39_02100, QNH39_07150; 2',3'-cyclic-nucleotide 2'-phosphodiesterase / 3'-nucleotidase / 5'-nucleotidase: QNH39_22920, QNH39_24425.

[Modules complete in this genome]
Pyrimidine degradation, uracil => beta-alanine, thymine => 3-aminoisobutanoate (M00046)
Pyrimidine ribonucleotide biosynthesis, UMP => UDP/UTP,CDP/CTP (M00052)
Deoxyribonucleotide biosynthesis, ADP/GDP/CDP/UDP => dATP/dGTP/dCTP/dUTP (M00053)
